RNA biosynthesis > RNA polymerase II-dependent transcription > transcription initiation > TFIIh basal transcription factor complex > core module > component SSL2/XPB
Setaria viridis, MapMan bin assignment (PLAZA 5.0)

Identifier: 15.3.3.5.1.3
Parent bin: RNA biosynthesis > RNA polymerase II-dependent transcription > transcription initiation > TFIIh basal transcription factor complex > core module

Genes assigned to this bin (2):
- LOC117862425 (general transcription and DNA repair factor IIH helicase/translocase subunit XPB2)
- Sevir.5G281732
